One subsystem of Gut microbiome atlas model msp_1135, a genome-scale metabolic model of unclassified Clostridiales 2 (metagenomic species pangenome msp_1135): 9 reactions.
The model file names no subsystems; reactions are grouped by the subsystem or pathway that their identifiers have in BiGG, VMH, KEGG or MetaCyc, so a group may be only a fragment of its pathway.

reaction | equation | compartment | EC | gene rule | PMID
5-Aminolevulinate hydro-lyase(adding 5-aminolevulinate and | 2 5-Aminolevulinate => 2 H2O + H+ + Porphobilinogen | cytosol | 4.2.1.24 | - | -
Porphobilinogen ammonia-lyase (polymerizing) | H2O + 4 Porphobilinogen => 4 NH3 + Hydroxymethylbilane | cytosol | 2.5.1.61, 4.3.1.8 | - | -
Hydroxymethylbilane hydro-lyase(cyclizing) | Hydroxymethylbilane <=> H2O + UroporphyrinogenIII | cytosol | 4.2.1.75 | - | -
Protoporphyrin ferro-lyase | Protoporphyrin + Fe2+ => Heme + 2 H+ | cytosol | 4.99.1.1 | - | -
(S)-4-Amino-5-oxopentanoate 4,5-aminomutase | 5-Aminolevulinate <=> L-Glutamate1-semialdehyde | cytosol | 5.4.3.8 | - | -
L-glutamate-semialdehyde: NADP+ | NADPH + H+ + L-Glutamyl-tRNA-Glu <=> NADP + L-Glutamate1-semialdehyde + tRNA-Glu | cytosol | 1.2.1.70 | - | -
L-Glutamate:tRNA(Glu) ligase (AMP-forming) | ATP + L-Glutamate + H+ + tRNA-Glu => PPi + AMP + L-Glutamyl-tRNA-Glu | cytosol | 6.1.1.17, 6.1.1.24 | - | -
coproporphyrinogen-III:S-adenosyl-L-methionine | 2 S-Adenosyl-L-methionine + CoproporphyrinogenIII <=> 2 CO2 + 2 L-Methionine + ProtoporphyrinogenIX + 2 5'-Deoxyadenosine | cytosol | 1.3.99.22 | - | -
cobaltochelatase | H2O + ATP + Co2+ + Hydrogenobyrinate diamide <=> ADP + Phosphate + 2 H+ + Cob(II)yrinate diamide | cytosol | 6.6.1.2 | - | -

Subsystem: Porphyrin and chlorophyll metabolism